Organism: Halomonas cerina. Proteins placed by automatic annotation (unreviewed entries).

Sub-pathway: 1-deoxy-D-xylulose 5-phosphate from D-glyceraldehyde 3-phosphate and pyruvate
Step 1 of 1: 1-deoxy-D-xylulose-5-phosphate synthase (EC 2.2.1.7). Genes: dxs (FHR94_001404, A0A839V3A0)
  D-glyceraldehyde 3-phosphate + pyruvate + H(+) = 1-deoxy-D-xylulose 5-phosphate + CO2 [RHEA:12605]

Pathway: 1-deoxy-D-xylulose 5-phosphate biosynthesis (metabolic intermediate biosynthesis) in Halomonas cerina.
